Bile acid biosynthesis in Rhipidura dahli

Class: Lipid metabolism. Proteins placed by automatic annotation (unreviewed entries).

Other members. Genes: Cyp7a1 (RHIDAH_R07115, A0A7K9WS77)
